eplerenone pharmacodynamics pathway
Chinchilla lanigera, Rat Genome Database Pathway Ontology annotations

The pathway of eplerenone-target interaction and of the biochemical or physiological responses to drug. Eplerenone is an antagonist of the mineralocorticoid receptor and indicated for the reduction of cardiovascular death risk in people with heart failure.  Genetic variations can cause differences in the response of the organism to the drug.

Identifier: PW:0002273
Parent terms: is a eplerenone drug pathway
Evidence codes: ISO sequence orthology

Genes annotated directly: ISO from SMPDB (31):
Slc7a8, Aqp3, Slc3a2, Slc3a1, Slc7a9, Slc1a1, Fxyd2, Atp1a3, Slc38a4, Scnn1d, Slc12a3, Slc7a5, Aqp1, Slc7a6, Scnn1a, Slc7a7, Scnn1g, Slc22a2, Scnn1b, Atp1b4, Atp1b3, Slc14a2, Atp1b1, Slc22a6, Aqp2,
Atp1a1, Slc12a6, Slc12a1, Nr3c2, Atp1b2, Atp1a2
